5-phospho-alpha-D-ribose 1-diphosphate biosynthesis in Zhengella mangrovi

Class: Metabolic intermediate biosynthesis. Proteins placed by automatic annotation (unreviewed entries).

Sub-pathway: 5-phospho-alpha-D-ribose 1-diphosphate from D-ribose 5-phosphate (route I)
Step 1 of 1: ribose-phosphate diphosphokinase (EC 2.7.6.1). Genes: prs (CSC94_10090, A0A2G1QPF8)
  D-ribose 5-phosphate + ATP = 5-phospho-alpha-D-ribose 1-diphosphate + AMP + H(+) [RHEA:15609]

Sub-pathway: 5-phospho-alpha-D-ribose 1-diphosphate from D-ribose 5-phosphate (route II)
Step 3 of 3: ribose 1,5-bisphosphate phosphokinase (EC 2.7.4.23). Genes: phnN (CSC94_01905, A0A2G1QTG7)
  alpha-D-ribose 1,5-bisphosphate + ATP = 5-phospho-alpha-D-ribose 1-diphosphate + ADP [RHEA:20109]

Not placed at a step:
Member: phosphopentomutase (EC 5.4.2.7). Genes: deoB (CSC94_03590, A0A2G1QUD5)
  2-deoxy-alpha-D-ribose 1-phosphate = 2-deoxy-D-ribose 5-phosphate [RHEA:27658]
  alpha-D-ribose 1-phosphate = D-ribose 5-phosphate [RHEA:18793]
